KBase model GCF_000969885.1: Amino sugar and nucleotide sugar metabolism
Organism: Methanosarcina thermophila TM-1
6 reactions and 4 genes.
The model file names no subsystems; reactions are grouped by the subsystem or pathway that their identifiers have in BiGG, VMH, KEGG or MetaCyc, so a group may be only a fragment of its pathway.

reaction | equation | compartment | EC | gene rule | PMID
rxn03638_c0: Acetyl-CoA:D-glucosamine-1-phosphate N-acetyltransferase | Acetyl-CoA + D-Glucosamine1-phosphate => CoA + H+ + N-Acetyl-D-glucosamine1-phosphate | cytosol | 2.3.1.157 | glmU [MSTHT_RS13480] | -
rxn00293_c0: UTP:N-acetyl-alpha-D-glucosamine-1-phosphate uridylyltransferase | UTP + N-Acetyl-D-glucosamine1-phosphate <=> PPi + UDP-N-acetylglucosamine | cytosol | 2.7.7.23 | glmU [MSTHT_RS13480] | -
rxn00295_c0: UDP-N-acetyl-D-glucosamine 4-epimerase | UDP-N-acetylglucosamine <=> UDP-N-acetyl-D-galactosamine | cytosol | 5.1.3.2, 5.1.3.7 | MSTHT_RS08805 and MSTHT_RS08930 | -
rxn00461_c0: Phosphoenolpyruvate:UDP-N-acetyl-D-glucosamine 1-carboxyvinyl-transferase | UDP-N-acetylglucosamine + Phosphoenolpyruvate => Phosphate + UDP-N-acetylglucosamine enolpyruvate | cytosol | 2.5.1.7 | - | -
rxn02285_c0: UDP-N-acetylmuramate:NADP+ oxidoreductase | NADPH + H+ + UDP-N-acetylglucosamine enolpyruvate => NADP + UDP-MurNAc | cytosol | 1.1.1.158, 1.3.1.98 | - | -
rxn01485_c0: D-Glucosamine 1-phosphate 1,6-phosphomutase | D-Glucosamine1-phosphate <=> D-Glucosamine phosphate | cytosol | 5.4.2.10 | glmM [MSTHT_RS13485] | -